Protein biosynthesis > organelle translation machineries > mitochondrial ribosome > large subunit proteome > mtRPL4 component
Arabidopsis thaliana, MapMan bin assignment (Mercator4 X4, Ensembl Plants 39)

Identifier: 17.6.1.1.5
Parent bin: Protein biosynthesis > organelle translation machineries > mitochondrial ribosome > large subunit proteome

Genes assigned to this bin (1):
- AT2G20060 (Ribosomal protein L4/L1 family)
